# Protein translocation > chloroplast > thylakoid membrane Sec1 translocation system > component SecY1

Organism: Punica granatum
Source: MapMan bin assignment (PLAZA 5.0)

Genes assigned to this bin (1):
- PGR102G2112

Identifier: 23.1.5.2
Parent bin: Protein translocation > chloroplast > thylakoid membrane Sec1 translocation system
